# Phytohormone action > signalling peptides > CRP (cysteine-rich-peptide) category > STIG1-peptide activity

Organism: Davidia involucrata
Source: MapMan bin assignment (PLAZA 5.0)

Phytohormone action > signalling peptides > CRP (cysteine-rich-peptide) category > STIG1-peptide activity > STIG1/GRI-precursor polypeptide (10):
- Dinv14922
- Dinv44367
- Dinv29759
- Dinv20088
- Dinv20086
- Dinv20093
- Dinv20087
- Dinv40787
- Dinv40782
- Dinv13928

Identifier: 11.10.2.2
Parent bin: Phytohormone action > signalling peptides > CRP (cysteine-rich-peptide) category
Child terms with annotated genes: Phytohormone action > signalling peptides > CRP (cysteine-rich-peptide) category > STIG1-peptide activity > STIG1/GRI-precursor polypeptide (10)
